Tetrahydrofolylpolyglutamate biosynthesis in Rotaria magnacalcarata

Class: Cofactor biosynthesis. Proteins placed by automatic annotation (unreviewed entries).

Member: tetrahydrofolate synthase (EC 6.3.2.17). Genes: OVN521_LOCUS2482 (A0A818ZPL1)
  (6S)-5,6,7,8-tetrahydrofolyl-(gamma-L-Glu)(n) + L-glutamate + ATP = (6S)-5,6,7,8-tetrahydrofolyl-(gamma-L-Glu)(n+1) + ADP + phosphate + H(+) [RHEA:10580]
